Pathway: Starch and sucrose metabolism - Streptococcus ratti
KEGG pathway srat00500
Organism: Streptococcus ratti (Prokaryotes > Bacteria > Bacilli > Streptococcus)
Derived from the reference map by orthology, which does not show that the pathway is active here.
Class: Metabolism > Carbohydrate metabolism

Glycogen biosynthesis, glucose-1P => glycogen/starch (module M00854, complete in this genome)
Step 1: D-Glucose 1-phosphate => UDP-glucose. UTP + D-Glucose 1-phosphate <=> Diphosphate + UDP-glucose (R00289, EC 2.7.7.9). Catalysed by UTP--glucose-1-phosphate uridylyltransferase: galU (FY406_01565).
Step 2: UDP-glucose => Amylose. Reaction R00292. No gene is listed for this step.
Step 3: From the substrate of step 1: D-Glucose 1-phosphate => ADP-glucose. ATP + D-Glucose 1-phosphate <=> Diphosphate + ADP-glucose (R00948, EC 2.7.7.27). Catalysed by glucose-1-phosphate adenylyltransferase: glgD (FY406_00160), FY406_00165.
Step 4: ADP-glucose => Amylose. ADP-glucose + Amylose <=> ADP + Amylose (R02421, EC 2.4.1.21). Catalysed by starch synthase: glgA (FY406_00155).
Step 5: Amylose <=> Starch (R02110, EC 2.4.1.18). Catalysed by 1,4-alpha-glucan branching enzyme: glgB (FY406_00170).

Glycogen degradation, glycogen => glucose-6P (module M00855, complete in this genome)
Step 1: Starch => D-Glucose 1-phosphate. Starch + Orthophosphate <=> Amylose + D-Glucose 1-phosphate (R02111, EC 2.4.1.1). Catalysed by glycogen phosphorylase: FY406_00150, FY406_00250; 4-alpha-glucanotransferase: malQ (FY406_00255); pullulanase: pulA (FY406_00175).
Step 2: D-Glucose 1-phosphate <=> D-Glucose 6-phosphate (R08639, EC 5.4.2.2). Catalysed by phosphoglucomutase: FY406_08925.

Further reactions
- D-Glucose => D-Glucose 6-phosphate. ATP + D-Glucose <=> ADP + D-Glucose 6-phosphate (R00299, EC 2.7.1.2). Catalysed by glucokinase: FY406_05285.
- D-Glucose 6-phosphate <=> D-Fructose 6-phosphate (R00771, EC 5.3.1.9). Catalysed by glucose-6-phosphate isomerase: FY406_01630.
- alpha,alpha'-Trehalose 6-phosphate => D-Glucose + D-Glucose 6-phosphate. H2O + alpha,alpha'-Trehalose 6-phosphate <=> D-Glucose + D-Glucose 6-phosphate (R00837, EC 3.2.1.93). Catalysed by trehalose-6-phosphate hydrolase: treC (FY406_02095).
- alpha,alpha-Trehalose => alpha,alpha'-Trehalose 6-phosphate. alpha,alpha-Trehalose + Protein N(pi)-phospho-L-histidine <=> alpha,alpha'-Trehalose 6-phosphate + Protein histidine (R02780, EC 2.7.1.201). Catalysed by trehalose PTS system EIIBC or EIIBCA component: treB (FY406_02100).
- Cellobiose => 6-Phospho-beta-D-glucosyl-(1,4)-D-glucose. Protein N(pi)-phospho-L-histidine + Cellobiose <=> Protein histidine + 6-Phospho-beta-D-glucosyl-(1,4)-D-glucose (R11172, EC 2.7.1.205). Catalysed by cellobiose PTS system EIIA component: FY406_06535; cellobiose PTS system EIIB component: FY406_06525; cellobiose PTS system EIIC component: celB (FY406_06545).
- 6-Phospho-beta-D-glucosyl-(1,4)-D-glucose => D-Glucose 6-phosphate + D-Glucose. 6-Phospho-beta-D-glucosyl-(1,4)-D-glucose + H2O <=> D-Glucose + D-Glucose 6-phosphate (R00839, EC 3.2.1.86). Catalysed by 6-phospho-beta-glucosidase: FY406_03675, FY406_06515, FY406_08885, ascB (FY406_09030).
- Starch <=> Dextrin + Maltose (R02112, EC 3.2.1.1). Catalysed by alpha-amylase: FY406_06580.
- Maltose => Maltose 6'-phosphate. Protein N(pi)-phospho-L-histidine + Maltose <=> Protein histidine + Maltose 6'-phosphate (R04111, EC 2.7.1.208). Catalysed by maltose PTS system EIICB or EIICBA component: FY406_02135.
- Maltose 6'-phosphate => Maltose. Maltose 6'-phosphate + H2O <=> Maltose + Orthophosphate (R10486, EC 3.1.3.90). Catalysed by maltose 6'-phosphate phosphatase: FY406_02130.
- Maltose => D-Glucose + Amylose. Amylose + n D-Glucose <=> n Maltose (R05196, EC 2.4.1.25). Catalysed by 4-alpha-glucanotransferase: malQ.
- Maltodextrin => Maltose. Maltodextrin + H2O <=> Maltose (R11262, EC 3.2.1.1). Catalysed by alpha-amylase: FY406_06580.
- Sucrose => D-Glucose + D-Fructose. Sucrose + H2O <=> D-Fructose + D-Glucose (R00801, EC 3.2.1.26). Catalysed by beta-fructofuranosidase: FY406_04675, FY406_04685.
- D-Fructose => D-Fructose 6-phosphate. ATP + D-Fructose <=> ADP + D-Fructose 6-phosphate (R00760, EC 2.7.1.4). Catalysed by fructokinase: FY406_04695.
- Sucrose <=> D-Fructose + D-Glucose 1-phosphate. Sucrose + Orthophosphate <=> D-Fructose + D-Glucose 1-phosphate (R00803, EC 2.4.1.7). Catalysed by sucrose phosphorylase: gtfA (FY406_01240).
- Sucrose => Sucrose 6-phosphate. Sucrose + Protein N(pi)-phospho-L-histidine <=> Sucrose 6-phosphate + Protein histidine (R00811, EC 2.7.1.211). Catalysed by sucrose PTS system EIIBCA or EIIBC component: FY406_04690.
- Sucrose 6-phosphate => D-Fructose + D-Glucose 6-phosphate. Sucrose 6-phosphate + H2O <=> D-Fructose + D-Glucose 6-phosphate (R03921, EC 3.2.1.26). Catalysed by beta-fructofuranosidase: FY406_04675, FY406_04685.
- Sucrose => D-Fructose + Dextran. Sucrose + Dextran <=> D-Fructose + Dextran (R02120, EC 2.4.1.5). Catalysed by dextransucrase: FY406_08205, FY406_08815.
- Dextran <=> Isomaltose (R11309, EC 3.2.1.11). Catalysed by dextranase: FY406_02110.
- Sucrose => (2,1-beta-D-Fructosyl)n + D-Glucose. Sucrose + (2,1-beta-D-Fructosyl)n <=> D-Glucose + (2,1-beta-D-Fructosyl)n (R04194, EC 2.4.1.9). Catalysed by inulosucrase: FY406_01950.

Modules complete in this genome
- Glycogen degradation, glycogen => glucose-6P (M00855)
- Glycogen biosynthesis, glucose-1P => glycogen/starch (M00854)
